Pathway: ATP-dependent chromatin remodeling - Aristolochia californica
KEGG pathway acak03082
Organism: Aristolochia californica (Eukaryotes > Plants > other Core angiosperms > Birthwort family)
The steps and any description are KEGG's general ones. This genome's genes are matched to them by orthology.
Only part of this genome's gene assignments is listed here.
Class: Genetic Information Processing > Chromosome

Genes
- 137960159: DNA polymerase epsilon subunit 3 [K02326; EC 2.7.7.7]
- 137959794: RuvB-like protein 1 [K04499; EC 5.6.2.4]
- 137953102: ubiquitin carboxyl-terminal hydrolase 2-like [K05610; EC 3.4.19.12]
- 137940902: histone deacetylase 6-like [K06067; EC 3.5.1.98]
- 137958511: histone deacetylase 9 isoform X1 [K06067; EC 3.5.1.98]
- 137938123: LOW QUALITY PROTEIN: uncharacterized protein [K08874]
- 137949674: WD-40 repeat-containing protein MSI4-like [K10752]
- 137936382: histone H2A-like [K11251]
- 137955494: DNA methyltransferase 1-associated protein 1 [K11324]
- 137947849: actin-related protein 4-like isoform X1 [K11340]
- 137939125: YEATS domain-containing protein 4 [K11341]
- 137946396: chromatin modification-related protein EAF6 [K11344]
- 137956451: SWI/SNF-related matrix-associated actin-dependent regulator of chromatin subfamily B member 1 [K11648]
- 137954034: SWI/SNF complex subunit SWI3D-like [K11649]
- 137961920: SWI/SNF complex subunit SWI3A-like isoform X1 [K11649]
- 137935936: helicase SRCAP/SWR1 [K11661; EC 5.6.2.-]
- 137950520: actin-related protein 6 [K11662]
- 137942477: zinc finger HIT domain-containing protein 1 [K11663]
- 137955573: chromatin-remodeling ATPase INO80-like isoform X1 [K11665; EC 5.6.2.-]
- 137941057: INO80 complex subunit C [K11667]
- 137966487: uncharacterized protein [K11671]
- 137934915: actin-related protein 5 [K11672]
- 137944136: actin-related protein 8 [K11673]
